Organism: Salvia bowleyana
Source: MapMan bin assignment (PLAZA 5.0)

Genes assigned to this bin (7):
SalBow6G7030, SalBow1G3994, SalBow6G5337, SalBow1G1487, SalBow1G7349, SalBow5G4999, SalBow1G5428

MapMan bin: External stimuli response > temperature > cold response > cold-responsive mRNA chaperone (CSD)
Identifier: 26.4.3.2
Parent bin: External stimuli response > temperature > cold response
